Pathway: Purine metabolism - Flavobacterium indicum
KEGG pathway fin00230
Organism: Flavobacterium indicum (Prokaryotes > Bacteria > Bacteroidota > Flavobacterium)
The steps and any description are KEGG's general ones. This genome's genes are matched to them by orthology.
Class: Metabolism > Nucleotide metabolism

[De novo purine biosynthesis, PRPP + glutamine => IMP (module M00048, complete in this genome)]
(1) 5-Phospho-alpha-D-ribose 1-diphosphate + L-Glutamine => 5-Phosphoribosylamine. 5-Phosphoribosylamine + Diphosphate + L-Glutamate <=> L-Glutamine + 5-Phospho-alpha-D-ribose 1-diphosphate + H2O (R01072, EC 2.4.2.14). Catalysed by amidophosphoribosyltransferase: purF (KQS_13485).
(2) 5-Phosphoribosylamine => 5'-Phosphoribosylglycinamide. ATP + 5-Phosphoribosylamine + Glycine <=> ADP + Orthophosphate + 5'-Phosphoribosylglycinamide (R04144, EC 6.3.4.13). Catalysed by phosphoribosylamine---glycine ligase: purD (KQS_13800).
(3) 5'-Phosphoribosylglycinamide => 5'-Phosphoribosyl-N-formylglycinamide. 10-Formyltetrahydrofolate + 5'-Phosphoribosylglycinamide <=> Tetrahydrofolate + 5'-Phosphoribosyl-N-formylglycinamide (R04325, EC 2.1.2.2). Catalysed by phosphoribosylglycinamide formyltransferase 1: purN (KQS_13510). Alternatively: Formate + ATP + 5'-Phosphoribosylglycinamide <=> ADP + Orthophosphate + 5'-Phosphoribosyl-N-formylglycinamide (R06974, EC 6.3.1.21). Catalysed by phosphoribosylglycinamide formyltransferase 2: purT (KQS_11885).
(4) 5'-Phosphoribosyl-N-formylglycinamide => 2-(Formamido)-N1-(5'-phosphoribosyl)acetamidine. ATP + 5'-Phosphoribosyl-N-formylglycinamide + L-Glutamine + H2O <=> ADP + Orthophosphate + 2-(Formamido)-N1-(5'-phosphoribosyl)acetamidine + L-Glutamate (R04463, EC 6.3.5.3). Catalysed by phosphoribosylformylglycinamidine synthase: purL (KQS_09895).
(5) 2-(Formamido)-N1-(5'-phosphoribosyl)acetamidine => Aminoimidazole ribotide. ATP + 2-(Formamido)-N1-(5'-phosphoribosyl)acetamidine <=> ADP + Orthophosphate + Aminoimidazole ribotide (R04208, EC 6.3.3.1). Catalysed by phosphoribosylformylglycinamidine cyclo-ligase: purM (KQS_06490).
(6) Aminoimidazole ribotide => 5-Carboxyamino-1-(5-phospho-D-ribosyl)imidazole. ATP + Aminoimidazole ribotide + HCO3- <=> ADP + Orthophosphate + 5-Carboxyamino-1-(5-phospho-D-ribosyl)imidazole (R07404, EC 6.3.4.18). Catalysed by 5-(carboxyamino)imidazole ribonucleotide synthase: purK (KQS_02680).
(7) 5-Carboxyamino-1-(5-phospho-D-ribosyl)imidazole <=> 1-(5-Phospho-D-ribosyl)-5-amino-4-imidazolecarboxylate (R07405, EC 5.4.99.18). Catalysed by 5-(carboxyamino)imidazole ribonucleotide mutase: purE (KQS_02670).
(8) 1-(5-Phospho-D-ribosyl)-5-amino-4-imidazolecarboxylate <=> 1-(5'-Phosphoribosyl)-5-amino-4-(N-succinocarboxamide)-imidazole. ATP + 1-(5-Phospho-D-ribosyl)-5-amino-4-imidazolecarboxylate + L-Aspartate <=> ADP + Orthophosphate + 1-(5'-Phosphoribosyl)-5-amino-4-(N-succinocarboxamide)-imidazole (R04591, EC 6.3.2.6). Catalysed by phosphoribosylaminoimidazole-succinocarboxamide synthase: purC (KQS_08835).
(9) 1-(5'-Phosphoribosyl)-5-amino-4-(N-succinocarboxamide)-imidazole <=> 1-(5'-Phosphoribosyl)-5-amino-4-imidazolecarboxamide. 1-(5'-Phosphoribosyl)-5-amino-4-(N-succinocarboxamide)-imidazole <=> Fumarate + 1-(5'-Phosphoribosyl)-5-amino-4-imidazolecarboxamide (R04559, EC 4.3.2.2). Catalysed by adenylosuccinate lyase: purB (KQS_03775).
(10) 1-(5'-Phosphoribosyl)-5-amino-4-imidazolecarboxamide => 1-(5'-Phosphoribosyl)-5-formamido-4-imidazolecarboxamide. 10-Formyltetrahydrofolate + 1-(5'-Phosphoribosyl)-5-amino-4-imidazolecarboxamide <=> Tetrahydrofolate + 1-(5'-Phosphoribosyl)-5-formamido-4-imidazolecarboxamide (R04560, EC 2.1.2.3). Catalysed by phosphoribosylaminoimidazolecarboxamide formyltransferase / IMP cyclohydrolase: purH (KQS_02250).
(11) 1-(5'-Phosphoribosyl)-5-formamido-4-imidazolecarboxamide <=> IMP. IMP + H2O <=> 1-(5'-Phosphoribosyl)-5-formamido-4-imidazolecarboxamide (R01127, EC 3.5.4.10). Catalysed by phosphoribosylaminoimidazolecarboxamide formyltransferase / IMP cyclohydrolase: purH.

[Guanine ribonucleotide biosynthesis, IMP => GDP,GTP (module M00050, complete in this genome)]
(1) IMP => Xanthosine 5'-phosphate. IMP + NAD+ + H2O <=> Xanthosine 5'-phosphate + NADH + H+ (R01130, EC 1.1.1.205). Catalysed by IMP dehydrogenase: guaB (KQS_03785).
(2) Xanthosine 5'-phosphate => GMP. ATP + Xanthosine 5'-phosphate + Ammonia <=> AMP + Diphosphate + GMP (R01230, EC 6.3.5.2). Catalysed by GMP synthase (glutamine-hydrolysing): guaA (KQS_06495). Alternatively: ATP + Xanthosine 5'-phosphate + L-Glutamine + H2O <=> AMP + Diphosphate + GMP + L-Glutamate (R01231, EC 6.3.5.2). Catalysed by GMP synthase (glutamine-hydrolysing): guaA.
(3) GMP <=> GDP. ATP + GMP <=> ADP + GDP (R00332, EC 2.7.4.8). Catalysed by guanylate kinase: gmk (KQS_09500).
(4) GDP <=> GTP. ATP + GDP <=> ADP + GTP (R00330, EC 2.7.4.6). Catalysed by nucleoside-diphosphate kinase: ndk (KQS_09760).

[Adenine ribonucleotide biosynthesis, IMP => ADP,ATP (module M00049, complete in this genome)]
(1) IMP => N6-(1,2-Dicarboxyethyl)-AMP. GTP + IMP + L-Aspartate <=> GDP + Orthophosphate + N6-(1,2-Dicarboxyethyl)-AMP (R01135, EC 6.3.4.4). Catalysed by adenylosuccinate synthase: purA (KQS_05185).
(2) N6-(1,2-Dicarboxyethyl)-AMP => AMP. N6-(1,2-Dicarboxyethyl)-AMP <=> Fumarate + AMP (R01083, EC 4.3.2.2). Catalysed by adenylosuccinate lyase: purB.
(3) AMP <=> ADP. ATP + AMP <=> 2 ADP (R00127, EC 2.7.4.3). Catalysed by adenylate kinase: adk (KQS_02695).
(4) ADP <=> ATP. ATP + NDP <=> ADP + Nucleoside triphosphate (R00331, EC 2.7.4.6). Catalysed by nucleoside-diphosphate kinase: ndk.

[Deoxyribonucleotide biosynthesis, ADP/GDP/CDP/UDP => dATP/dGTP/dCTP/dUTP (module M00053, complete in this genome)]
(1) ADP => dADP. dADP + Thioredoxin disulfide + H2O <=> Thioredoxin + ADP (R02017, EC 1.17.4.1). Catalysed by ribonucleoside-diphosphate reductase alpha chain: nrdA (KQS_12085); ribonucleoside-diphosphate reductase beta chain: nrdB (KQS_12090).
(2) dADP <=> dATP. ATP + dADP <=> ADP + dATP (R01137, EC 2.7.4.6). Catalysed by nucleoside-diphosphate kinase: ndk.
(3) New starting compound: GDP => dGDP. dGDP + Thioredoxin disulfide + H2O <=> GDP + Thioredoxin (R02019, EC 1.17.4.1). Catalysed by ribonucleoside-diphosphate reductase alpha chain: nrdA; ribonucleoside-diphosphate reductase beta chain: nrdB.
(4) dGDP <=> dGTP. ATP + dGDP <=> ADP + dGTP (R01857, EC 2.7.4.6). Catalysed by nucleoside-diphosphate kinase: ndk.
(5) New starting compound: CDP => dCDP. dCDP + Thioredoxin disulfide + H2O <=> Thioredoxin + CDP (R02024, EC 1.17.4.1). Catalysed by ribonucleoside-diphosphate reductase alpha chain: nrdA; ribonucleoside-diphosphate reductase beta chain: nrdB.
(6) dCDP => dCTP. ATP + dCDP <=> ADP + dCTP (R02326, EC 2.7.4.6). Catalysed by nucleoside-diphosphate kinase: ndk.
(7) New starting compound: UDP => dUDP. dUDP + Thioredoxin disulfide + H2O <=> Thioredoxin + UDP (R02018, EC 1.17.4.1). Catalysed by ribonucleoside-diphosphate reductase alpha chain: nrdA; ribonucleoside-diphosphate reductase beta chain: nrdB.
(8) dUDP => dUTP. ATP + dUDP <=> ADP + dUTP (R02331, EC 2.7.4.6). Catalysed by nucleoside-diphosphate kinase: ndk.

[Guanine ribonucleotide degradation, GMP => Urate (module M00959, partly present)]
(1) GMP => Guanosine. GMP + H2O <=> Guanosine + Orthophosphate (R01227, EC 3.1.3.5). Catalysed by 5'-nucleotidase: KQS_09420; 5'/3'-nucleotidase: surE (KQS_02205).
(2) Guanosine <=> Guanine. Guanosine + Orthophosphate <=> Guanine + alpha-D-Ribose 1-phosphate (R02147, EC 2.4.2.1). Catalysed by purine-nucleoside phosphorylase: KQS_08535, deoD (KQS_10665).
(3) Guanine => Xanthine. Reaction R01676. No gene is listed for this step.
(4) Xanthine => Urate. Reaction R02103 or R02107. No gene is listed for this step.

[Further reactions]
* IMP => Inosine. IMP + H2O <=> Inosine + Orthophosphate (R01126, EC 3.1.3.5). Catalysed by 5'-nucleotidase: KQS_09420; 5'/3'-nucleotidase: surE.
* AMP => Adenosine. AMP + H2O <=> Adenosine + Orthophosphate (R00183, EC 3.1.3.5). Catalysed by 5'-nucleotidase: KQS_09420; 5'/3'-nucleotidase: surE.
* Inosine <=> Hypoxanthine. Inosine + Orthophosphate <=> Hypoxanthine + alpha-D-Ribose 1-phosphate (R01863, EC 2.4.2.1). Catalysed by purine-nucleoside phosphorylase: KQS_08535, deoD.
* D-Ribose 5-phosphate => 5-Phospho-alpha-D-ribose 1-diphosphate. ATP + D-Ribose 5-phosphate <=> AMP + 5-Phospho-alpha-D-ribose 1-diphosphate (R01049, EC 2.7.6.1). Catalysed by ribose-phosphate pyrophosphokinase: prsA (KQS_00450).
* 1-(5'-Phosphoribosyl)-5-amino-4-imidazolecarboxamide <=> 5-Amino-4-imidazolecarboxyamide. 1-(5'-Phosphoribosyl)-5-amino-4-imidazolecarboxamide + Diphosphate <=> 5-Amino-4-imidazolecarboxyamide + 5-Phospho-alpha-D-ribose 1-diphosphate (R04378, EC 2.4.2.7). Catalysed by adenine phosphoribosyltransferase: KQS_08750.
* Hypoxanthine => IMP. IMP + Diphosphate <=> Hypoxanthine + 5-Phospho-alpha-D-ribose 1-diphosphate (R01132, EC 2.4.2.8). Catalysed by hypoxanthine phosphoribosyltransferase: hpt (KQS_02690).
* Adenine <=> Deoxyadenosine. Deoxyadenosine + Orthophosphate <=> Adenine + 2-Deoxy-D-ribose 1-phosphate (R02557, EC 2.4.2.1). Catalysed by purine-nucleoside phosphorylase: KQS_08535, deoD.
* Deoxyadenosine => dAMP. ATP + Deoxyadenosine <=> ADP + dAMP (R02089, EC 2.7.1.76). Catalysed by deoxyadenosine/deoxycytidine kinase: KQS_02285.
* dAMP <=> dADP. ATP + dAMP <=> ADP + dADP (R01547, EC 2.7.4.3). Catalysed by adenylate kinase: adk.
* dAMP <=> Deoxyadenosine. dAMP + H2O <=> Deoxyadenosine + Orthophosphate (R02088, EC 3.1.3.5). Catalysed by 5'-nucleotidase: KQS_09420; 5'/3'-nucleotidase: surE.
* Deoxyinosine <=> Hypoxanthine. Deoxyinosine + Orthophosphate <=> Hypoxanthine + 2-Deoxy-D-ribose 1-phosphate (R02748, EC 2.4.2.1). Catalysed by purine-nucleoside phosphorylase: KQS_08535, deoD.
* AMP <=> Adenine. AMP + Diphosphate <=> Adenine + 5-Phospho-alpha-D-ribose 1-diphosphate (R00190, EC 2.4.2.7). Catalysed by adenine phosphoribosyltransferase: KQS_08750.
* Adenosine <=> Adenine. Adenosine + Orthophosphate <=> Adenine + alpha-D-Ribose 1-phosphate (R01561, EC 2.4.2.1). Catalysed by purine-nucleoside phosphorylase: KQS_08535, deoD.
* Xanthine => Xanthosine 5'-phosphate. Xanthosine 5'-phosphate + Diphosphate <=> Xanthine + 5-Phospho-alpha-D-ribose 1-diphosphate (R02142, EC 2.4.2.8). Catalysed by hypoxanthine phosphoribosyltransferase: hpt.
* Xanthosine 5'-phosphate => Xanthosine. Xanthosine 5'-phosphate + H2O <=> Xanthosine + Orthophosphate (R02719, EC 3.1.3.5). Catalysed by 5'-nucleotidase: KQS_09420; 5'/3'-nucleotidase: surE.
* Xanthosine <=> Xanthine. Xanthosine + Orthophosphate <=> Xanthine + alpha-D-Ribose 1-phosphate (R02297, EC 2.4.2.1). Catalysed by purine-nucleoside phosphorylase: KQS_08535, deoD.
* Guanine => GMP. GMP + Diphosphate <=> Guanine + 5-Phospho-alpha-D-ribose 1-diphosphate (R01229, EC 2.4.2.8). Catalysed by hypoxanthine phosphoribosyltransferase: hpt.
* dGTP => dGMP. dGTP + H2O <=> dGMP + Diphosphate (R01855, EC 3.6.1.-). Catalysed by XTP/dITP diphosphohydrolase: KQS_03730.
* dGMP <=> Deoxyguanosine. dGMP + H2O <=> Deoxyguanosine + Orthophosphate (R01968, EC 3.1.3.5). Catalysed by 5'-nucleotidase: KQS_09420; 5'/3'-nucleotidase: surE.
* dGMP <=> dGDP. ATP + dGMP <=> ADP + dGDP (R02090, EC 2.7.4.8). Catalysed by guanylate kinase: gmk.
* N6-Succino-2-amino-2'-deoxyadenylate => dZMP. N6-Succino-2-amino-2'-deoxyadenylate <=> dZMP + Fumarate (R12851, EC 4.3.2.2). Catalysed by adenylosuccinate lyase: purB.
* dZMP => dZDP. dZMP + ATP <=> dZDP + ADP (R12852, EC 2.7.4.8). Catalysed by guanylate kinase: gmk.
* dZDP => dZTP. dZDP + ATP <=> dZTP + ADP (R12853, EC 2.7.4.6). Catalysed by nucleoside-diphosphate kinase: ndk.
* Deoxyguanosine <=> Guanine. Deoxyguanosine + Orthophosphate <=> Guanine + 2-Deoxy-D-ribose 1-phosphate (R01969, EC 2.4.2.1). Catalysed by purine-nucleoside phosphorylase: KQS_08535, deoD.
* dGTP => Deoxyguanosine. dGTP + H2O <=> Deoxyguanosine + Triphosphate (R01856, EC 3.1.5.1). Catalysed by dGTPase: dgt (KQS_12075).
* GTP => Guanosine 3'-diphosphate 5'-triphosphate. ATP + GTP <=> AMP + Guanosine 3'-diphosphate 5'-triphosphate (R00429, EC 2.7.6.5). Catalysed by GTP pyrophosphokinase: relA (KQS_05195).
* Guanosine 3'-diphosphate 5'-triphosphate <=> Guanosine 3',5'-bis(diphosphate). Guanosine 3'-diphosphate 5'-triphosphate + H2O <=> Guanosine 3',5'-bis(diphosphate) + Orthophosphate (R03409, EC 3.6.1.11, 3.6.1.40). Catalysed by exopolyphosphatase / guanosine-5'-triphosphate,3'-diphosphate pyrophosphatase: ppx (KQS_06605).
* Guanosine 3',5'-bis(diphosphate) <=> GDP. Guanosine 3',5'-bis(diphosphate) + H2O <=> GDP + Diphosphate (R00336, EC 3.1.7.2). Catalysed by GTP diphosphokinase / guanosine-3',5'-bis(diphosphate) 3'-diphosphatase: relA.
* IDP <=> ITP. ATP + IDP <=> ADP + ITP (R00722, EC 2.7.4.6). Catalysed by nucleoside-diphosphate kinase: ndk.
* ITP => IMP. ITP + H2O <=> IMP + Diphosphate (R00720, EC 3.6.1.66). Catalysed by XTP/dITP diphosphohydrolase: KQS_03730.
* alpha-D-Ribose 1-phosphate <=> D-Ribose 5-phosphate (R01057, EC 5.4.2.2). Catalysed by phosphoglucomutase: KQS_09270.
* XTP => Xanthosine 5'-phosphate. XTP + H2O <=> Xanthosine 5'-phosphate + Diphosphate (R02720, EC 3.6.1.66). Catalysed by XTP/dITP diphosphohydrolase: KQS_03730.
* dIDP <=> dITP. ATP + dIDP <=> ADP + dITP (R03530, EC 2.7.4.6). Catalysed by nucleoside-diphosphate kinase: ndk.
* dITP => 2'-Deoxyinosine 5'-phosphate. dITP + H2O <=> 2'-Deoxyinosine 5'-phosphate + Diphosphate (R03531, EC 3.6.1.66). Catalysed by XTP/dITP diphosphohydrolase: KQS_03730.
* 3'-AMP => Adenosine. 3'-AMP + H2O <=> Adenosine + Orthophosphate (R01562, EC 3.1.3.6). Catalysed by 5'/3'-nucleotidase: surE.
* Guanosine 3'-phosphate => Guanosine. Guanosine 3'-phosphate + H2O <=> Guanosine + Orthophosphate (R02148, EC 3.1.3.6). Catalysed by 5'/3'-nucleotidase: surE.

[Other genes on the map]
* KQS_13565: Adenylate cyclase family protein

[Compounds on the reference map, across all species]
ATP; ADP; CO2; Ammonia; AMP; GDP; Glycine; DNA; GTP; RNA; Glyoxylate; 3'-Phosphoadenylyl sulfate; Adenosine 3',5'-bisphosphate; Sulfate; L-Glutamine; ITP; Urea; IDP; D-Ribose 5-phosphate; 5-Phospho-alpha-D-ribose 1-diphosphate; IMP; dATP; GMP; Adenine; Carbamoyl phosphate; dADP; Adenosine; Adenylyl sulfate; Guanine; Hypoxanthine; dGTP; Inosine; ADP-ribose; Deoxyguanosine; dAMP; dGDP; dGMP; Urate; Xanthine; Guanosine; Allantoate; Deoxyadenosine; 3',5'-Cyclic AMP; (S)-Ureidoglycolate; alpha-D-Ribose 1-phosphate; Xanthosine 5'-phosphate; XTP; Oxalureate; 3',5'-Cyclic GMP; Guanosine 3',5'-bis(diphosphate); P1,P4-Bis(5'-adenosyl)tetraphosphate; P1,P4-Bis(5'-guanosyl) tetraphosphate; dIDP; dITP; 3'-AMP; Xanthosine; (S)-Ureidoglycine; (R)(-)-Allantoin; (S)-Allantoin; 2',3'-Cyclic AMP; N-Formiminoglycine; 5-Phosphoribosylamine; Aminoimidazole ribotide; Adenosine tetraphosphate; Inosine 5'-tetraphosphate; N6-(1,2-Dicarboxyethyl)-AMP; 5'-Phosphoribosylglycinamide; 5-Amino-4-imidazolecarboxyamide; 5'-Phosphoribosyl-N-formylglycinamide; P1,P4-Bis(5'-xanthosyl) tetraphosphate; Guanosine 3'-diphosphate 5'-triphosphate; 2-(Formamido)-N1-(5'-phosphoribosyl)acetamidine; 1-(5'-Phosphoribosyl)-5-amino-4-imidazolecarboxamide; 1-(5'-Phosphoribosyl)-5-formamido-4-imidazolecarboxamide; 1-(5-Phospho-D-ribosyl)-5-amino-4-imidazolecarboxylate; 1-(5'-Phosphoribosyl)-5-amino-4-(N-succinocarboxamide)-imidazole; 5-Aminoimidazole; Deoxyinosine; Urate-3-ribonucleoside; 5-Ureido-4-imidazole carboxylate; 5-Amino-4-imidazole carboxylate; Acetyl adenylate; Guanosine 3'-phosphate; 2',3'-Cyclic GMP; Imidazolone; 2'-Deoxyinosine 5'-phosphate; P1,P3-Bis(5'-adenosyl) triphosphate; 5'-Benzoylphosphoadenosine; 5'-Butyrylphosphoinosine; 5-Hydroxyisourate; 5-Hydroxy-2-oxo-4-ureido-2,5-dihydro-1H-imidazole-5-carboxylate; 5-Carboxyamino-1-(5-phospho-D-ribosyl)imidazole

[Modules complete in this genome]
* De novo purine biosynthesis, PRPP + glutamine => IMP (M00048)
* Adenine ribonucleotide biosynthesis, IMP => ADP,ATP (M00049)
* Guanine ribonucleotide biosynthesis, IMP => GDP,GTP (M00050)
* Deoxyribonucleotide biosynthesis, ADP/GDP/CDP/UDP => dATP/dGTP/dCTP/dUTP (M00053)
* PRPP biosynthesis, ribose-5P => PRPP (M00005)
